One subsystem of Path2Models BMID000000141455, a genome-scale metabolic model of Apis mellifera: 4 reactions and 4 genes.
The model assigns no subsystems; reactions are grouped by the KEGG pathway of their KEGG reaction, so a group may be only a fragment of its pathway. Arrows are two-way because the pipeline did not curate directions.

reaction | equation | compartment | EC | gene rule | PMID
D-Galactosyl-N-acetyl-D-galactosaminyl-(N-acetylneuraminyl)-D- galactosyl-D-glucosylceramide galactohydrolase | beta-D-galactosyl-(1->3)-beta-D-N-acetyl-galactosaminyl-(1->4)-[alpha-N-acetylneuraminyl-(2->3)]-beta-D-galactosyl-(1->4)-beta-D-glucosyl-(1<->1')-ceramide + H2O <-> D-galactopyranose + beta-D-GalNAc-(1->4)-[alpha-Neu5Ac-(2->3)]-beta-D-Gal-(1->4)-beta-D-Glc-(1<->1')-Cer | intracellular | 3.2.1.23 | LOC725756 | -
N-Acetyl-D-galactosaminyl-(N-acetylneuraminyl)-D-galactosyl-D- glucosylceramide N-acetylhexosaminohydrolase | H2O + beta-D-GalNAc-(1->4)-[alpha-Neu5Ac-(2->3)]-beta-D-Gal-(1->4)-beta-D-Glc-(1<->1')-Cer <-> N-acetyl-D-galactosamine + alpha-N-acetylneuraminyl-(2->3)-alpha-D-galactosyl-(1->4)-beta-D-glucosyl-(1<->1)-ceramide | intracellular | 3.2.1.52 | fdl or Hexo1 or LOC726818 | -
(N-Acetylneuraminyl)-galactosylglucosylceramide N-acetylgalactosaminyltransferase | H(+) + UDP + beta-D-GalNAc-(1->4)-[alpha-Neu5Ac-(2->3)]-beta-D-Gal-(1->4)-beta-D-Glc-(1<->1')-Cer <-> UDP-N-acetyl-alpha-D-galactosamine + alpha-N-acetylneuraminyl-(2->3)-alpha-D-galactosyl-(1->4)-beta-D-glucosyl-(1<->1)-ceramide | intracellular | 2.4.1.165, 2.4.1.92 | fdl or Hexo1 or LOC726818 | -
UDPgalactose:N-acetyl-D-galactosaminyl-(N-acetylneuraminyl)-D-galactosyl-D-glucosyl-N-acylsphingosine beta-1,3-D-galactosyltransferase | H(+) + beta-D-galactosyl-(1->3)-beta-D-N-acetyl-galactosaminyl-(1->4)-[alpha-N-acetylneuraminyl-(2->3)]-beta-D-galactosyl-(1->4)-beta-D-glucosyl-(1<->1')-ceramide + UDP <-> UDP-alpha-D-galactose + beta-D-GalNAc-(1->4)-[alpha-Neu5Ac-(2->3)]-beta-D-Gal-(1->4)-beta-D-Glc-(1<->1')-Cer | intracellular | 2.4.1.62 | LOC725756 | -

Subsystem: Glycosphingolipid biosynthesis - ganglio series